Glycine and Serine Metabolism in Psychroserpens burtonensis DSM 12212
Subsystem of EMBL GEMs Psychroserpens burtonensis DSM 12212, a genome-scale metabolic model of Psychroserpens burtonensis DSM 12212. It holds 9 reactions and 10 genes.
The model file names no subsystems; reactions are grouped by the subsystem or pathway that their identifiers have in BiGG, VMH, KEGG or MetaCyc, so a group may be only a fragment of its pathway.

1. D-serine dehydrogenase (DSERDHr)
   NADP+ + D-Serine <-> 2-Aminomalonate semialdehyde + H+ + NADPH  (cytosol)
   Genes: WP_028873042.1

2. L-serine dehydrogenase (LSERDHr), EC 1.1.1.276
   NADP+ + L-Serine <-> 2-Aminomalonate semialdehyde + H+ + NADPH  (cytosol)
   Genes: WP_028873042.1

3. Phosphoglycerate dehydrogenase (PGCD), EC 1.1.1.95
   3-Phospho-D-glycerate + NAD+ -> 3-Phosphohydroxypyruvate + H+ + NADH  (cytosol)
   Genes: WP_028871311.1 or WP_028872303.1

4. Phosphoserine transaminase (PSERT), EC 2.6.1.52
   3-Phosphohydroxypyruvate + L-Glutamate -> 2-Oxoglutarate + O-Phospho-L-serine  (cytosol)
   Genes: WP_028871312.1

5. Phosphoserine phosphatase (L-serine) (PSP_L), EC 3.1.3.3
   H2O + O-Phospho-L-serine -> Phosphate + L-Serine  (cytosol)
   Genes: WP_028870828.1

6. Glycine hydroxymethyltransferase, reversible (GHMT2r), EC 2.1.2.1
   L-Serine + 5,6,7,8-Tetrahydrofolate <-> Glycine + H2O + 5,10-Methylenetetrahydrofolate  (cytosol)
   Genes: WP_028871801.1

7. Glycine C-acetyltransferase (GLYAT), EC 2.3.1.37
   Acetyl-CoA + Glycine <-> L-2-Amino-3-oxobutanoate + CoA  (cytosol)
   Genes: WP_028870759.1 or WP_028871260.1 or WP_028871947.1

8. L-serine deaminase (SERD_L), EC 4.3.1.19
   L-Serine -> Ammonium + Pyruvate  (cytosol)
   Genes: WP_028871195.1

9. D-serine deaminase (SERD_D), EC 4.3.1.18
   D-Serine -> Ammonium + Pyruvate  (cytosol)
   Genes: WP_028871195.1

Genes: WP_028873042.1, WP_028871801.1, WP_028870759.1, WP_028871260.1, WP_028871947.1, WP_028871311.1, WP_028872303.1, WP_028871312.1, WP_028870828.1, WP_028871195.1